Organism: Ectopseudomonas toyotomiensis. Proteins placed by automatic annotation (unreviewed entries).

Member: glycine hydroxymethyltransferase (EC 2.1.2.1). Genes: glyA (SAMN05216177_101263, A0A1I5MLY9), glyA (SAMN05216177_109154, A0A1I5WTW4), glyA (SAMN05216177_1121, A0A1I5XWX7)
  (6R)-5,10-methylene-5,6,7,8-tetrahydrofolate + glycine + H2O = (6S)-5,6,7,8-tetrahydrofolate + L-serine [RHEA:15481]
Member: methylenetetrahydrofolate reductase (NADH) (EC 1.5.1.54); methylenetetrahydrofolate reductase [NAD(P)H] (EC 1.5.1.20). Genes: SAMN05216177_102171 (A0A1I5P9F0)
  (6S)-5-methyl-5,6,7,8-tetrahydrofolate + NAD(+) = (6R)-5,10-methylene-5,6,7,8-tetrahydrofolate + NADH + H(+) [RHEA:19821]
Member: methylenetetrahydrofolate dehydrogenase (NADP(+)) (EC 1.5.1.5); methenyltetrahydrofolate cyclohydrolase (EC 3.5.4.9). Genes: folD (SAMN05216177_11658, A0A1I5YT88)
  (6R)-5,10-methylene-5,6,7,8-tetrahydrofolate + NADP(+) = (6R)-5,10-methenyltetrahydrofolate + NADPH [RHEA:22812]
  (6R)-5,10-methenyltetrahydrofolate + H2O = (6R)-10-formyltetrahydrofolate + H(+) [RHEA:23700]
Member: methenyltetrahydrofolate cyclohydrolase (EC 3.5.4.9); methylenetetrahydrofolate dehydrogenase (NADP(+)) (EC 1.5.1.5). Genes: folD (SAMN05216177_108193, A0A1I5W917)
  (6R)-5,10-methenyltetrahydrofolate + H2O = (6R)-10-formyltetrahydrofolate + H(+) [RHEA:23700]
  (6R)-5,10-methylene-5,6,7,8-tetrahydrofolate + NADP(+) = (6R)-5,10-methenyltetrahydrofolate + NADPH [RHEA:22812]

Pathway: tetrahydrofolate interconversion (one-carbon metabolism) in Ectopseudomonas toyotomiensis.
